Trim28
Organism: Mus musculus (translated from human by orthology)
Evidence: text mining, prediction, high-throughput screens or automatic expansion of pathway diagrams; not curated as such by hand
Identifier: Q62318
Protein name: Transcription intermediary factor 1-beta

Text-mined or predicted regulation:
- Rps6ka5 (Ribosomal protein S6 kinase alpha-5) acts on Trim28 [REACH, Sparser; PMID 30323812, 33431060, 33657380]
- Ccar2 (Cell cycle and apoptosis regulator protein 2) acts on Trim28 [REACH; PMID 26158765]
- Cdc73 (Parafibromin) acts on Trim28 [Sparser; PMID 33453168]
- Eif2ak2 (Interferon-induced, double-stranded RNA-activated protein kinase) acts on Trim28 [REACH, Sparser; PMID 30323812]
- H2ac1 acts on Trim28 [REACH; PMID 21858151]
- H2ac12 (Histone H2A type 1-H) acts on Trim28 [REACH; PMID 21858151]
- H2ac20 (Histone H2A type 2-C) acts on Trim28 [REACH; PMID 21858151]
- H2ac21 (Histone H2A type 2-B) acts on Trim28 [REACH; PMID 21858151]
- H2ac25 (Histone H2A type 3) acts on Trim28 [REACH; PMID 21858151]
- H2ac4 (Histone H2A type 1-B) acts on Trim28 [REACH; PMID 21858151]
- H2aj (Histone H2A.J) acts on Trim28 [REACH; PMID 21858151]
- H2ax (Histone H2AX) acts on Trim28 [REACH; PMID 21858151]
- Hist1h2af (Histone H2A type 1-F) acts on Trim28 [REACH; PMID 21858151]
- Hist2h2aa1; Hist2h2aa2 (Histone H2A type 2-A) acts on Trim28 [REACH; PMID 21858151]
- Il2 (Interleukin-2) acts on Trim28 [Sparser; PMID 27566939]
- Mtor (Serine/threonine-protein kinase mTOR) acts on Trim28 [Sparser; PMID 25846574]
- Nup214 (Nuclear pore complex protein Nup214) acts on Trim28 [Sparser; PMID 28851455]
- Rps6ka3 (Ribosomal protein S6 kinase alpha-3) acts on Trim28 [NetworKIN; PMID 17570479]
- Slc26a4 (Pendrin) acts on Trim28 [REACH; PMID 26748828]
- Xrcc5 (DNA repair protein Ku80) acts on Trim28 [REACH; PMID 35031618]
- Xrcc6 acts on Trim28 [REACH; PMID 35031618]
- Irf1 (Interferon regulatory factor 1) induces transcription of Trim28 [ExTRI; PMID 18381204]
- Nfkb2 (Nuclear factor NF-kappa-B p100 subunit) induces transcription of Trim28 [ExTRI; PMID 15596820]
- Nkx3-1 (Homeobox protein Nkx-3.1) induces transcription of Trim28 [ExTRI; PMID 17942393]
- Nr2c1 (Nuclear receptor subfamily 2 group C member 1) induces transcription of Trim28 [ExTRI; PMID 24092935]
- Nr2c2 (Nuclear receptor subfamily 2 group C member 2) induces transcription of Trim28 [ExTRI; PMID 24092935]
- Nsd2 (Histone-lysine N-methyltransferase NSD2) induces transcription of Trim28 [ExTRI; PMID 22972034]
- Rela (Transcription factor p65) induces transcription of Trim28 [ExTRI; PMID 21810609]
- Tbx15 (T-box transcription factor TBX15) induces transcription of Trim28 [ExTRI; PMID 17942393]
- Tp53 (Cellular tumor antigen p53) induces transcription of Trim28 [ExTRI; PMID 17942928]
- Zkscan7 induces transcription of Trim28 [ExTRI; PMID 20221260]
- Znf250 (Zinc finger protein 250) induces transcription of Trim28 [ExTRI; PMID 17079232]
- Znf316 (Zinc finger protein 316) induces transcription of Trim28 [ExTRI; PMID 12167632]
- Znf436 (Zinc finger protein 436) induces transcription of Trim28 [ExTRI; PMID 19695231]
- Transcription factors without a cited paper, each regulates transcription of Trim28: E2f4 [ARACNe-GTEx, ENCODE-proximal, HOCOMOCO, PAZAR, DoRothEA confidence B]; Egr1, Ets1 [PAZAR, DoRothEA confidence D]; Smad5, Thap1 [ReMap, DoRothEA confidence D]
- Phosphorylation at Ser18 by Irak3 [PhosphoNetworks]; Stk16 [PhosphoNetworks]
- Phosphorylation at Ser21 by Irak3 [PhosphoNetworks]; Stk16 [PhosphoNetworks]; Map3k7 [PhosphoNetworks]; Mapk7 [PhosphoNetworks]; Mapk8 [PhosphoNetworks]
- Phosphorylation at Ser23 by Map3k7 [PhosphoNetworks]; Mapk7 [PhosphoNetworks]; Mapk8 [PhosphoNetworks]
- Phosphorylation at Ser26 by Map3k7 [PhosphoNetworks]; Clk2 [PhosphoNetworks]
- Phosphorylation at Ser30 by Map3k7 [PhosphoNetworks]; Clk2 [PhosphoNetworks]
- Phosphorylation at Ser46 by Clk1 [PhosphoNetworks]
- Phosphorylation at Ser50 by Irak3 [PhosphoNetworks]; Mapk7 [PhosphoNetworks]; Mapk8 [PhosphoNetworks]; Clk2 [PhosphoNetworks]; Mknk2 [PhosphoNetworks]
- Phosphorylation at Ser51 by Irak3 [PhosphoNetworks]; Mapk7 [PhosphoNetworks]; Mapk8 [PhosphoNetworks]; Clk2 [PhosphoNetworks]; Mknk2 [PhosphoNetworks]
- Phosphorylation at Ser438 by Stk16 [PhosphoNetworks]; Map3k7 [PhosphoNetworks]
- Phosphorylation at Ser440 by Clk1 [PhosphoNetworks]
- Phosphorylation at Ser471 by Clk2 [PhosphoNetworks]
- Phosphorylation at Ser473 by Atm [REACH, Sparser; PMID 23346550, 24754998, 30323812, 33322746]; Atr [REACH; PMID 33665206]; Eif2ak2 [REACH, Sparser; PMID 30323812]; Ccar2 [REACH; PMID 26158765]; Il2 [Sparser; PMID 27566939]; Rps6ka3 [KEA; PMID 17570479]; Clk2 [PhosphoNetworks]; Clk1 [PhosphoNetworks]; Prkaca [PhosphoNetworks]
- Phosphorylation at Ser489 by Prkcz [PhosphoNetworks]
- Phosphorylation at Ser501 by Irak3 [PhosphoNetworks]
- Phosphorylation at Ser594 by Mapk7 [PhosphoNetworks]; Mapk8 [PhosphoNetworks]; Mapk3 [PhosphoNetworks]
- Phosphorylation at Ser596 by Clk1 [PhosphoNetworks]
- Phosphorylation at Ser598 by Map3k7 [PhosphoNetworks]; Clk1 [PhosphoNetworks]; Mknk2 [PhosphoNetworks]
- Phosphorylation at Thr599 by Clk2 [PhosphoNetworks]
- Phosphorylation at Ser600 by Clk1 [PhosphoNetworks]
- Phosphorylation at Thr611 by Map3k7 [PhosphoNetworks]
- Phosphorylation at Ser612 by Clk2 [PhosphoNetworks]
- Phosphorylation at Ser683 by Clk2 [PhosphoNetworks]; Clk1 [PhosphoNetworks]
- Phosphorylation at Ser689 by Mknk2 [PhosphoNetworks]
- Phosphorylation at Ser697 by Mapk7 [PhosphoNetworks]; Mapk8 [PhosphoNetworks]; Mapk3 [PhosphoNetworks]
- Phosphorylation at Ser752 by Mapk7 [PhosphoNetworks]; Mapk8 [PhosphoNetworks]; Mapk3 [PhosphoNetworks]
- Phosphorylation at Tyr755 by Syk [PhosphoNetworks]
- Phosphorylation at Ser757 by Mapk7 [PhosphoNetworks]; Mapk8 [PhosphoNetworks]; Mapk3 [PhosphoNetworks]
- Phosphorylation at Ser824 by Prkdc [REACH, Sparser; PMID 23370278, 27432546, 32133046, 35031618]; Trim28 [REACH, Sparser; PMID 19162180, 23260667, 24120666]; Chek2 [Sparser; PMID 33322746]; Chek1 [REACH; PMID 21858151]; H2ac21 [REACH; PMID 21858151]; H2ac12 [REACH; PMID 21858151]; H2ac20 [REACH; PMID 21858151]; H2ac25 [REACH; PMID 21858151]; H2aj [REACH; PMID 21858151]; H2ax [REACH; PMID 21858151]; Hist2h2aa1; Hist2h2aa2 [REACH; PMID 21858151]; Hist1h2af [REACH; PMID 21858151]; H2ac1 [REACH; PMID 21858151]; H2ac4 [REACH; PMID 21858151]; Slc26a4 [REACH; PMID 26748828]; Xrcc6 [REACH; PMID 35031618]; Xrcc5 [REACH; PMID 35031618]; Nup214 [Sparser; PMID 28851455]; Cdc73 [Sparser; PMID 33453168]